Organism: Brassica oleracea
Source: PlantRegMap
Method: promoter motif matches that lie in conserved elements or pass the FunTFBS conservation filter

Targets with a functional binding site (FunTFBS) (224):
LOC106343129, LOC106336018, LOC106312809, LOC106301687, LOC106318986, LOC106295025, LOC106300338, LOC106306038, LOC106332419, LOC106322784, LOC106323390, LOC106325812, LOC106298032, LOC106294304, LOC106320214, LOC106307948, LOC106311485, LOC106331179, LOC106334600, LOC106320083, LOC106298071, LOC106318757, LOC106306127, TRNAS-GCU, LOC106332752,
LOC106329671, LOC106338111, LOC106343717, LOC106319515, LOC106319481, LOC106324191, LOC106337724, LOC106317591, LOC106320282, LOC106300453, LOC106342091, LOC106309680, LOC106295935, LOC106296371, LOC106312590, LOC106309500, LOC106316906, LOC106317892, LOC106306854, LOC106322818, LOC106316490, LOC106329683, LOC106324785, LOC106311936, LOC106307267,
LOC106334597, LOC106318550, LOC106295195, LOC106326833, LOC106334090, LOC106326965, LOC106312380, LOC106319691, LOC106320844, LOC106342892, LOC106327897, LOC106333247, LOC106312251, LOC106316350, LOC106317394, LOC106300139, LOC106311561, LOC106342190, LOC106327470, LOC106313207, LOC106330519, LOC106315773, LOC106294156, LOC106316387, LOC106300502,
LOC106341802, LOC106326668, LOC106294913, LOC106294213, LOC106321516, LOC106336484, LOC106308708, LOC106327995, TRNAE-CUC, LOC106320753, LOC106294465, LOC106344685, LOC106310793, LOC106341978, LOC106318714, LOC106322712, LOC106306170, LOC106331058, LOC106328811, LOC106297044, LOC106293725, LOC106344636, LOC106311500, LOC106308495, LOC106305750,
LOC106314155, LOC106293563, LOC106341454, LOC106294408, LOC106332990, LOC106299395, LOC106313628, LOC106307554, LOC106314281, LOC106304708, LOC106295875, LOC106309293, LOC106297712, LOC106297892, LOC106336463, LOC106308811, LOC106309012, LOC106343496, LOC106324178, LOC106328860, LOC106331691, LOC106330475, LOC106304909, LOC106318212, LOC106333984,
LOC106320215, LOC106312987, LOC106320738, LOC106333533, LOC106323164, LOC106338724, LOC106297042, LOC106318998, LOC106317875, LOC106302162, LOC106344686, LOC106304190, LOC106294407, LOC106335304, LOC106341707, LOC106334719, LOC106341868, LOC106306416, LOC106335247, LOC106322918, LOC106301062, LOC106340959, LOC106327173, LOC106334529, LOC106301669,
LOC106327371, LOC106318549, LOC106318791, LOC106338259, LOC106292376, LOC106338912, LOC106339465, TRNAR-ACG, TRNAS-CGA, LOC106297717, LOC106306993, LOC106311706, LOC106329367, LOC106319238, LOC106293461, LOC106311474, LOC106331674, LOC106322481, LOC106335752, LOC106327321, LOC106330046, LOC106312727, LOC106294100, LOC106294458, LOC106299164,
LOC106293034, LOC106341988, LOC106292339, LOC106323875, LOC106336943, LOC106328624, LOC106314172, LOC106301638, LOC106311559, LOC106327025, LOC106300226, LOC106301430, LOC106299217, LOC106342029, LOC106317731, LOC106342327, LOC106336395, LOC106305126, LOC106342378, LOC106299040, LOC106344716, LOC106318894, LOC106340800, LOC106302914, LOC106312453,
LOC106326206, LOC106292499, LOC106316929, LOC106315238, LOC106331093, LOC106333809, LOC106327523, LOC106341528, LOC106320242, LOC106317870, LOC106308911, LOC106342604, LOC106303615, LOC106339787, LOC106317633, LOC106323271, LOC106338190, LOC106317900, LOC106297114, LOC106303261, TRNAD-GUC, LOC106306000, LOC106318337, LOC106343951

Targets with a motif in a conserved element (1102):
LOC106318442, LOC106308082, LOC106308417, LOC106305835, LOC106324475, LOC106312146, LOC106340436, LOC106308629, LOC106323074, LOC106329926, LOC106307003, LOC106301501, LOC106322634, LOC106301241, LOC106324136, LOC106335760, LOC106336195, LOC106327292, LOC106311481, LOC106342595, LOC106342401, LOC106298450, LOC106338915, LOC106335925, LOC106292341,
LOC106341490, LOC106328305, LOC106335027, LOC106318045, LOC106306125, LOC106309487, LOC106313064, LOC106321233, LOC106340936, LOC106326815, LOC106341494, LOC106340078, LOC106310368, LOC106341723, LOC106296652, LOC106330742, LOC106341945, LOC106335067, LOC106312800, LOC106328652, LOC106336640, LOC106312414, LOC106304151, LOC106322088, LOC106317381,
LOC106338949, LOC106296722, LOC106340080, LOC106312095, LOC106294587, LOC106336153, TRNAN-GUU, LOC106319554, LOC106336107, LOC106313700, LOC106343869, LOC106296206, LOC106315926, LOC106334387, LOC106323795, LOC106330795, LOC106340773, LOC106320980, LOC106320447, LOC106344251, LOC106309992, LOC106299046, LOC106313139, LOC106310071, LOC106319021,
LOC106295071, LOC106309534, LOC106325254, LOC106307436, LOC106336012, LOC106292722, LOC106318422, LOC106343961, LOC106294005, LOC106318258, LOC106336656, LOC106318036, LOC106306114, LOC106341405, LOC106300609, LOC106328537, LOC106317321, LOC106344572, LOC106343837, LOC106337307, LOC106327177, LOC106326936, LOC106341894, LOC106292856, LOC106295290,
LOC106310796, LOC106342541, LOC106308322, LOC106293793, LOC106339677, LOC106295329, LOC106313521, LOC106303311, LOC106316092, LOC106303932, LOC106306201, LOC106339303, LOC106327524, LOC106309980, LOC106334453, LOC106340175, LOC106322694, LOC106292932, LOC106296141, LOC106295374, LOC106314338, LOC106342113, LOC106329913, LOC106310994, LOC106309651,
LOC106317246, LOC106343849, LOC106344307, LOC106335284, LOC106302748, LOC106307491, LOC106324882, LOC106297584, LOC106330946, LOC106333941, LOC106339954, LOC106319261, LOC106328534, LOC106307059, LOC106307592, LOC106319540, LOC106334965, LOC106309236, LOC106342691, LOC106298178, LOC106309673, LOC106318521, LOC106316208, LOC106309576, LOC106302239,
LOC106337658, LOC106313575, LOC106323983, LOC106332987, LOC106306216, LOC106298307, LOC106343515, LOC106344568, LOC106334846, LOC106336251, LOC106341691, LOC106337613, LOC106295785, LOC106342376, LOC106323259, LOC106294562, LOC106342347, LOC106331348, LOC106332834, LOC106308369, LOC106297010, LOC106320481, LOC106295429, LOC106307277, LOC106336379,
LOC106316424, LOC106305237, LOC106300497, LOC106334476, LOC106295849, LOC106328600, LOC106294268, LOC106320082, LOC106292173, LOC106326880, LOC106295309, LOC106343212, LOC106342801, LOC106313515, LOC106293031, LOC106312885, LOC106312543, LOC106293715, LOC106327222, LOC106304895, TRNAG-CCC, LOC106322928, LOC106325884, LOC106301334, LOC106300063,
LOC106332004, LOC106301743, LOC106343136, LOC106312037, LOC106318099, LOC106318871, LOC106308018, LOC106309533, LOC106300506, LOC106303100, LOC106297902, LOC106318864, LOC106300362, LOC106313071, LOC106334998, LOC106324603, LOC106333884, LOC106342159, LOC106344224, LOC106340878, LOC106338170, LOC106333641, LOC106318304, LOC106318319, LOC106336410,
LOC106343370, LOC106294098, LOC106298356, LOC106322764, LOC106306675, LOC106305765, LOC106295470, LOC106292596, LOC106341343, LOC106322624, LOC106323606, LOC106307256, LOC106339162, LOC106315181, LOC106316177, LOC106344736, LOC106309187, orf119, TRNAG-GCC, LOC106343510, LOC106343698, LOC106304079, LOC106320796, LOC106339284, LOC106320647,
LOC106303473, LOC106300957, LOC106337391, LOC106338047, LOC106324917, LOC106304913, LOC106313551, TRNAV-AAC, LOC106318250, LOC106312423, LOC106296843, LOC106299042, LOC106319210, LOC106331083, LOC106336462, LOC106320363, LOC106296240, LOC106296435, LOC106312834, LOC106344982, LOC106326836, LOC106318035, LOC106293021, LOC106295857, LOC106326410,
LOC106307957, LOC106327963, LOC106315106, LOC106343490, LOC106317743, LOC106335276, LOC106331490, LOC106310755, trnD, LOC106327932, LOC106331388, LOC106331595, LOC106305384, LOC106294678, LOC106295870, LOC106317977, LOC106333664, LOC106306840, LOC106300127, LOC106296902, LOC106337501, LOC106306605, LOC106340397, LOC106302457, LOC106313426,
LOC106294834, LOC106330069, LOC106300863, LOC106343862, LOC106292990, LOC106318049, LOC106344272, LOC106339256, LOC106335188, LOC106336175, LOC106318146, LOC106295234, LOC106303644, LOC106343147, LOC106312465, LOC106298645, LOC106303699, LOC106298204, LOC106301619, LOC106297702, LOC106339120, LOC106303273, LOC106332594, LOC106319385, LOC106338976,
LOC106309003, LOC106333933, LOC106337396, LOC106298407, LOC106293334, LOC106293249, LOC106338063, LOC106298372, LOC106313806, LOC106326329, LOC106296881, LOC106319575, LOC106341003, LOC106328026, LOC106295168, LOC106309790, LOC106311423, LOC106305979, LOC106297356, LOC106295668, LOC106299256, LOC106315848, LOC106298585, LOC106318592, LOC106297901,
LOC106319513, LOC106324226, LOC106343583, LOC106325759, TRNAA-AGC, LOC106296368, LOC106315509, LOC106300302, LOC106296691, LOC106319001, LOC106336075, LOC106319707, LOC106330868, LOC106321815, LOC106342520, LOC106295471, LOC106343037, LOC106338768, LOC106318493, LOC106338551, LOC106330217, LOC106332329, LOC106332046, LOC106339281, LOC106339275,
LOC106322785, LOC106332090, orf116, LOC106303863, LOC106307183, LOC106292885, LOC106332433, LOC106307591, LOC106328174, LOC106326976, LOC106308513, LOC106326842, LOC106315979, LOC106337822, LOC106307557, LOC106298489, LOC106331813, LOC106293528, LOC106332256, LOC106327335, LOC106301161, LOC106305762, LOC106329360, TRNAF-GAA, LOC106307653,
LOC106300034, LOC106334249, LOC106314599, LOC106335817, LOC106314791, LOC106335787, LOC106309814, LOC106306737, LOC106312441, LOC106327592, LOC106292752, LOC106310869, LOC106300277, LOC106317288, LOC106305161, LOC106334460, LOC106304035, LOC106309856, LOC106336055, LOC106336838, LOC106334053, LOC106294637, LOC106341725, LOC106319303, LOC106308480,
LOC106300115, LOC106334430, LOC106335044, LOC106328693, LOC106341559, LOC106304186, LOC106324525, LOC106325851, LOC106325861, LOC106297761, LOC106335983, LOC106315281, LOC106296580, LOC106342738, LOC106342542, LOC106306101, LOC106315009, LOC106327179, LOC106302107, LOC106342064, LOC106319316, LOC106295971, LOC106340658, LOC106312263, LOC106336234,
LOC106294698, LOC106306808, LOC106319494, LOC106326494, LOC106311565, LOC106296070, LOC106305636, LOC106337680, LOC106295058, LOC106307792, LOC106312615, LOC106298538, LOC106327329, LOC106342024, LOC106325836, LOC106334756, LOC106342409, LOC106302727, LOC106307308, LOC106301909, LOC106320339, LOC106297545, LOC106312637, LOC106326439, LOC106318072,
LOC106327418, LOC106318189, LOC106292860, LOC106344642, LOC106300068, LOC106312257, LOC106296276, LOC106339392, LOC106332427, LOC106313162, LOC106339793, LOC106335454, LOC106310092, LOC106335795, LOC106339435, LOC106329325, LOC106299758, LOC106302672, LOC106309671, LOC106306214, LOC106293676, LOC106292616, LOC106315884, LOC106293590, LOC106334126,
LOC106327509, LOC106329315, trnC, LOC106313350, TRNAI-AAU, LOC106327465, LOC106316723, LOC106323828, LOC106329080, LOC106336126, TRNAL-AAG, LOC106330685, LOC106317818, LOC106342858, LOC106299992, LOC106342990, LOC106292478, LOC106327564, LOC106306321, LOC106309939, LOC106331593, LOC106321234, LOC106341960, LOC106299643, LOC106334452,
LOC106307558, LOC106296562, LOC106305956, LOC106298408, LOC106295123, LOC106343588, LOC106299797, LOC106311473, LOC106292601, LOC106341895, LOC106293875, LOC106332031, LOC106309179, LOC106333959, LOC106319788, LOC106331966, LOC106312694, LOC106324582, LOC106315608, LOC106335361, LOC106304785, LOC106301472, LOC106313392, LOC106307739, LOC106334704,
LOC106307463, LOC106307690, LOC106339735, LOC106299306, LOC106292510, LOC106331686, LOC106343517, LOC106306300, LOC106337503, LOC106343108, LOC106324966, LOC106331276, LOC106340433, LOC106343725, LOC106295160, LOC106343903, LOC106330827, LOC106323178, LOC106294507, LOC106303083, LOC106318313, LOC106316069, LOC106311567, LOC106331983, LOC106295485,
LOC106295791, LOC106298665, LOC106332898, LOC106336151, LOC106314917, LOC106312162, LOC106331152, LOC106343937, LOC106337054, LOC106332315, TRNAS-UGA, LOC106333566, LOC106306123, LOC106343002, LOC106325137, LOC106310169, LOC106336865, LOC106320201, LOC106329787, LOC106339394, LOC106326061, LOC106304032, LOC106316534, LOC106325027, LOC106332618,
LOC106311297, LOC106335228, LOC106320098, LOC106332850, LOC106304543, LOC106313380, LOC106309751, LOC106333658, LOC106344192, LOC106314217, LOC106328402, LOC106305136, LOC106312391, LOC106301663, LOC106318936, LOC106327163, LOC106300574, LOC106313547, LOC106306099, LOC106309514, LOC106341079, LOC106319549, LOC106302011, LOC106301160, TRNAK-UUU,
LOC106294352, LOC106328734, LOC106321206, LOC106335726, LOC106313933, LOC106296876, LOC106335098, LOC106298690, LOC106306629, LOC106331382, LOC106300037, LOC106338644, LOC106292445, LOC106320189, LOC106306953, LOC106323870, LOC106318418, LOC106328759, LOC106329690, LOC106305930, LOC106322862, LOC106324733, LOC106337901, LOC106302803, LOC106342415,
LOC106308619, LOC106317724, LOC106296794, LOC106326797, LOC106344282, TRNAL-CAG, LOC106318932, LOC106309825, LOC106297333, LOC106306730, LOC106313297, LOC106296216, LOC106343438, LOC106303199, LOC106310652, LOC106294334, LOC106311656, LOC106332409, LOC106305798, LOC106335633, LOC106295501, LOC106306299, LOC106311741, LOC106307263, LOC106293682,
LOC106323833, LOC106321272, LOC106295912, LOC106307756, LOC106332814, LOC106296934, LOC106336504, LOC106329495, LOC106336047, LOC106310066, LOC106319282, trnI, LOC106330285, LOC106314034, LOC106342500, LOC106320451, LOC106311406, LOC106294308, LOC106316398, LOC106308446, LOC106327366, LOC106315318, LOC106319139, LOC106307865, LOC106295905,
LOC106309639, LOC106317213, LOC106296473, LOC106318994, LOC106303284, LOC106297908, LOC106341238, LOC106311636, LOC106308348, orf108a, LOC106334850, LOC106296071, LOC106305775, LOC106336791, LOC106307959, LOC106304280, LOC106305388, LOC106334300, LOC106306469, LOC106298476, LOC106295598, LOC106294926, LOC106337872, LOC106301667, LOC106303759,
LOC106303721, LOC106324745, LOC106344850, LOC106336776, LOC106338597, LOC106309767, LOC106299755, LOC106315756, LOC106326873, LOC106321854, LOC106332945, LOC106337240, LOC106329328, LOC106340864, LOC106315825, LOC106306213, LOC106315663, LOC106345138, LOC106304266, LOC106342412, LOC106293409, LOC106306588, LOC106324257, LOC106334624, LOC106335653,
LOC106302192, LOC106317000, LOC106311250, LOC106317981, LOC106295301, LOC106313902, LOC106300831, LOC106330290, LOC106342025, LOC106337488, orf101b, LOC106292418, LOC106324774, LOC106306455, LOC106300080, LOC106330924, LOC106310782, LOC106301859, LOC106319182, LOC106332755, LOC106301583, LOC106327972, LOC106293891, LOC106313652, LOC106306105,
LOC106316596, LOC106305942, nad5, LOC106337261, LOC106328955, LOC106322447, LOC106305212, LOC106336459, LOC106335834, LOC106327383, LOC106331790, LOC106309756, LOC106317210, LOC106306364, LOC106312702, LOC106340784, LOC106300916, LOC106318459, LOC106300724, LOC106316111, LOC106314669, LOC106313512, LOC106298830, LOC106306454, LOC106323199,
LOC106334685, LOC106320264, LOC106295240, LOC106318214, LOC106342015, LOC106313746, LOC106309554, LOC106305643, LOC106341606, LOC106312255, LOC106330191, LOC106303447, LOC106328104, LOC106311994, LOC106315335, LOC106304633, LOC106303862, LOC106300121, LOC106331370, LOC106337511, LOC106335028, LOC106318231, LOC106339018, LOC106318021, LOC106322800,
LOC106303148, LOC106314381, LOC106334171, LOC106342531, LOC106331506, LOC106316661, LOC106309792, LOC106302098, LOC106316432, LOC106297867, LOC106306888, LOC106331487, LOC106306529, LOC106337008, LOC106296642, LOC106292258, LOC106321609, LOC106342594, LOC106314696, LOC106327128, LOC106300423, LOC106312460, LOC106312667, LOC106342745, LOC106329928,
LOC106334803, LOC106297003, LOC106294514, LOC106308422, LOC106297160, LOC106335064, LOC106337580, LOC106295172, LOC106317063, LOC106335981, LOC106309074, LOC106292801, LOC106342902, LOC106332144, LOC106323719, LOC106310059, LOC106342496, LOC106312476, LOC106327289, LOC106301166, LOC106311580, LOC106307210, orf311, LOC106327955, LOC106311519,
LOC106319456, LOC106319268, LOC106299887, LOC106307136, LOC106343431, LOC106304641, LOC106323329, LOC106312472, LOC106336510, LOC106327684, LOC106334101, LOC106292330, LOC106335923, LOC106310143, LOC106300580, LOC106296298, LOC106308041, LOC106330973, LOC106315813, LOC106293810, LOC106311412, LOC106296831, LOC106300593, LOC106332285, LOC106303918,
LOC106307619, LOC106337823, LOC106301113, LOC106319030, LOC106344592, TRNAA-UGC, LOC106299699, LOC106298718, LOC106331987, TRNAS-AGA, LOC106319258, LOC106324023, LOC106305011, LOC106343164, LOC106304301, LOC106293686, LOC106331491, LOC106335036, LOC106298552, LOC106319647, LOC106326451, LOC106329696, LOC106342068, LOC106337691, LOC106302949,
LOC106311884, LOC106307918, LOC106298414, LOC106320021, LOC106313444, LOC106335272, LOC106306400, LOC106329096, LOC106293807, LOC106313258, LOC106300540, LOC106337118, LOC106344828, LOC106296137, LOC106312110, LOC106310531, LOC106307935, LOC106300727, LOC106330543, LOC106311723, LOC106343166, LOC106332200, LOC106307655, orf120, LOC106336424,
LOC106343641, LOC106308742, LOC106304386, LOC106292328, LOC106303506, LOC106317918, LOC106335470, LOC106299411, LOC106292473, LOC106331738, LOC106313691, LOC106343735, LOC106292795, LOC106319168, LOC106327185, LOC106307505, LOC106320563, LOC106299790, LOC106313887, LOC106322843, LOC106328178, LOC106318867, LOC106296563, LOC106315649, LOC106343580,
LOC106334910, LOC106311716, LOC106343031, LOC106309687, LOC106332058, TRNAA-CGC, LOC106339462, LOC106334590, LOC106305006, LOC106320537, LOC106294657, LOC106308424, LOC106293833, LOC106309659, LOC106342945, LOC106318358, LOC106305898, LOC106299562, LOC106343969, LOC106306546, LOC106335334, LOC106297903, LOC106310551, LOC106307365, LOC106304085,
LOC106319036, TRNAQ-CUG, LOC106327820, LOC106328070, LOC106324819, LOC106320587, LOC106331641, LOC106298151, LOC106305308, LOC106334530, LOC106341950, LOC106292369, LOC106304271, LOC106294789, LOC106339418, LOC106300563, LOC106327295, LOC106296508, LOC106335301, LOC106331569, LOC106299580, LOC106332912, LOC106310595, LOC106312262, LOC106331029,
LOC106332677, LOC106327147, LOC106316810, LOC106340063, LOC106307197, LOC106314441, LOC106320716, LOC106336048, LOC106299784, LOC106293104, LOC106317722, LOC106318427, LOC106335150, LOC106331629, LOC106309466, LOC106304692, LOC106307123, LOC106335939, LOC106320483, LOC106331620, LOC106323319, LOC106315668, LOC106301533, LOC106323249, LOC106313189,
LOC106322534, LOC106317935, LOC106298295, LOC106309627, LOC106292196, LOC106296026, orf164, LOC106337271, LOC106316078, LOC106341201, LOC106325591, LOC106316786, LOC106310129, LOC106334761, LOC106335427, LOC106305226, LOC106293562, LOC106307418, LOC106301418, LOC106321483, LOC106306414, LOC106341572, LOC106331866, LOC106342407, LOC106301983,
LOC106302397, LOC106324870, LOC106333067, LOC106295030, LOC106298730, LOC106329825, LOC106325714, LOC106329615, LOC106293780, LOC106298298, LOC106319443, LOC106345114, LOC106296614, LOC106293488, LOC106318215, LOC106341543, LOC106327951, LOC106312145, LOC106299777, LOC106342740, LOC106322967, LOC106293846, LOC106306671, LOC106307480, LOC106295763,
LOC106318126, LOC106337649

Regulon: LOC106340633 targets
Product: LOB domain-containing protein 13
